phaeogem Aureococcus anophagefferens: cholesterol biosynthesis (algae, late side-chain reductase)
Organism: Aureococcus anophagefferens
6 reactions and 13 genes.

reaction | equation | compartment | EC | gene rule | PMID
RXN-11876: cycloeucalenol lyase (cyclopropane-decyclizing) | 31-norcycloartenol => 4α,14α-dimethyl-5α-cholesta-8,24-dien-3β-ol | cytosol | - | EGB10328 | -
RXN-11881: sterol,NADPH:oxygen oxidoreductase (14-methyl cleaving) | 3 dioxygen + 3 a reduced [NADPH-hemoprotein reductase] + 4α,14α-dimethyl-5α-cholesta-8,24-dien-3β-ol => 4 H2O + 3 an oxidized [NADPH-hemoprotein reductase] + H+ + 4α-methyl-5α-cholesta-8,14,24-trien-3β-ol + formate | cytosol | - | EGB08405 | -
RXN-11878: sterol,NADPH:oxygen oxidoreductase (14-methyl cleaving) | 4α-methyl-5α-cholesta-8,14,24-trien-3β-ol + NADPH + H+ => 4α-methyl-zymosterol + NADP+ | cytosol | - | (EGB04566 and EGB06311) or (EGB12106) | -
RXN-11887 | 5α-cholesta-7,24-dien-3β-ol + 2 a ferrocytochrome b5 + dioxygen + 2 H+ => 2 a ferricytochrome b5 + 2 H2O + 7-dehydrodesmosterol | cytosol | - | (EGB07706) or (EGB02317) or (EGB07166) or (EGB01722 and EGB11965) | -
RXN66-27 | 7-dehydrodesmosterol + NADPH + H+ => desmosterol + NADP+ | cytosol | - | EGB12422 | -
RXN66-28: rxn01063 | desmosterol + NADPH + H+ => cholesterol + NADP+ | cytosol | - | (EGB03473) or (EGB11175) | -

Genes: EGB10328, EGB04566, EGB06311, EGB12106, EGB08405, EGB07706, EGB02317, EGB07166, EGB01722, EGB11965, EGB12422, EGB03473, EGB11175